# Ascorbate and aldarate metabolism - Haloarcula salina MBLA0135
KEGG pathway hsaa00053
Organism: Haloarcula salina MBLA0135
Projected from a reference pathway through KEGG orthologs, so not all of it need apply to this organism.
Only part of this genome's gene assignments is listed here.
Class: Metabolism > Carbohydrate metabolism

[Reactions]
  UDP-glucose => UDP-glucuronate. UDP-glucose + H2O + 2 NAD+ <=> UDP-glucuronate + 2 NADH + 2 H+ (R00286, EC 1.1.1.22). Catalysed by UDPglucose 6-dehydrogenase: aglM (ACOZ4I_02455).
